# Ribosome - Psychrobacter cryohalolentis
KEGG pathway pcr03010
Organism: Psychrobacter cryohalolentis (Prokaryotes > Bacteria > other Gammaproteobacteria > Psychrobacter)
The steps and any description are KEGG's general ones. This genome's genes are matched to them by orthology.
Class: Genetic Information Processing > Translation

Genes:
  Pcryo_1673: SSU ribosomal protein S1P [K02945]
  Pcryo_0389: SSU ribosomal protein S2P [K02967]
  Pcryo_0490: SSU ribosomal protein S3P [K02982]
  Pcryo_0508: SSU ribosomal protein S4P [K02986]
  Pcryo_0501: SSU ribosomal protein S5P [K02988]
  Pcryo_1032: SSU ribosomal protein S6P [K02990]
  Pcryo_2186: SSU ribosomal protein S7P [K02992]
  Pcryo_0498: SSU ribosomal protein S8P [K02994]
  Pcryo_1748: SSU ribosomal protein S9P [K02996]
  Pcryo_0483: SSU ribosomal protein S10P [K02946]
  Pcryo_0507: SSU ribosomal protein S11P [K02948]
  Pcryo_2187: SSU ribosomal protein S12P [K02950]
  Pcryo_0506: SSU ribosomal protein S13P [K02952]
  Pcryo_0497: SSU ribosomal protein S14P [K02954]
  Pcryo_0079: SSU ribosomal protein S15P [K02956]
  Pcryo_2322: SSU ribosomal protein S16P [K02959]
  Pcryo_0493: SSU ribosomal protein S17P [K02961]
  Pcryo_1031: SSU ribosomal protein S18P [K02963]
  Pcryo_0488: SSU ribosomal protein S19P [K02965]
  Pcryo_1667: SSU ribosomal protein S20P [K02968]
  Pcryo_0231: SSU ribosomal protein S21P [K02970]
  Pcryo_2180: LSU ribosomal protein L1P [K02863]
  Pcryo_0487: LSU ribosomal protein L2P [K02886]
  Pcryo_0484: LSU ribosomal protein L3P [K02906]
  Pcryo_0485: LSU ribosomal protein L4P [K02926]
  Pcryo_0496: LSU ribosomal protein L5P [K02931]
  Pcryo_0499: LSU ribosomal protein L6P [K02933]
  Pcryo_2178: LSU ribosomal protein L12P [K02935]
  Pcryo_1030: LSU ribosomal protein L9P [K02939]
  Pcryo_2179: LSU ribosomal protein L10P [K02864]
  Pcryo_2181: LSU ribosomal protein L11P [K02867]
  Pcryo_1747: LSU ribosomal protein L13P [K02871]
  Pcryo_0494: LSU ribosomal protein L14P [K02874]
  Pcryo_0503: LSU ribosomal protein L15P [K02876]
  Pcryo_0491: LSU ribosomal protein L16P [K02878]
  Pcryo_0510: LSU ribosomal protein L17P [K02879]
  Pcryo_0500: LSU ribosomal protein L18P [K02881]
  Pcryo_2319: LSU ribosomal protein L19P [K02884]
  Pcryo_2300: LSU ribosomal protein L20P [K02887]
  Pcryo_1755: LSU ribosomal protein L21P [K02888]
  Pcryo_0489: LSU ribosomal protein L22P [K02890]
  Pcryo_0486: LSU ribosomal protein L23P [K02892]
  Pcryo_0495: LSU ribosomal protein L24P [K02895]
  Pcryo_0184: LSU ribosomal protein L25P [K02897]
  Pcryo_1754: LSU ribosomal protein L27P [K02899]
  Pcryo_1989: LSU ribosomal protein L28P [K02902]
  Pcryo_0492: LSU ribosomal protein L29P [K02904]
  Pcryo_0502: LSU ribosomal protein L30P [K02907]
  Pcryo_2207: LSU ribosomal protein L31P [K02909]
  Pcryo_0514: LSU ribosomal protein L32P [K02911]
  Pcryo_1990: LSU ribosomal protein L33P [K02913]
  Pcryo_0002: LSU ribosomal protein L34P [K02914]
  Pcryo_2301: LSU ribosomal protein L35P [K02916]
  Pcryo_0505: LSU ribosomal protein L36P [K02919]
  Pcryo_R0019: 16S ribosomal RNA [K01977]
  Pcryo_R0052: 16S ribosomal RNA [K01977]
  Pcryo_R0060: 16S ribosomal RNA [K01977]
  Pcryo_R0065: 16S ribosomal RNA [K01977]
  Pcryo_R0022: 23S ribosomal RNA [K01980]
  Pcryo_R0049: 23S ribosomal RNA [K01980]
  Pcryo_R0057: 23S ribosomal RNA [K01980]
  Pcryo_R0062: 23S ribosomal RNA [K01980]
  Pcryo_R0023: 5S ribosomal RNA [K01985]
  Pcryo_R0048: 5S ribosomal RNA [K01985]
  Pcryo_R0056: 5S ribosomal RNA [K01985]
  Pcryo_R0061: 5S ribosomal RNA [K01985]
